Quorum sensing - Blastochloris tepida
KEGG pathway blag02024
Organism: Blastochloris tepida (Prokaryotes > Bacteria > Alphaproteobacteria > Blastochloris)
The steps and any description are KEGG's general ones. This genome's genes are matched to them by orthology.
Class: Cellular Processes > Cellular community - prokaryotes

Interactions and regulation (reference wiring, genes placed by orthology)
  Key: -> activation, -| inhibition, => induced expression, =| repressed expression, --- binding, -+- dissociation, ..> indirect effect, -/- lost interaction, ... state change.
  BLTE_10030 [bjaI] is linked to bjaR1 via N-(4-Coumaroyl)-L-homoserine lactone
  bjaR1 => BLTE_10030 [bjaI]

Genes
  hfq (BLTE_18550): RNA-binding protein Hfq [K03666]
  BLTE_23080: anthranilate synthase component I [K01657; EC 4.1.3.27]
  BLTE_23110: aminodeoxychorismate/anthranilate synthase component II [K01658; EC 4.1.3.27]
  BLTE_11020: phospho-2-dehydro-3-deoxyheptonate aldolase [K01626; EC 2.5.1.54]
  kdpE (BLTE_15090): DNA-binding response regulator [K07667]
  BLTE_10030: hypothetical protein [K18096; EC 2.3.1.228, 2.3.1.229, 2.3.1.-]
  bjaR1 (BLTE_10020): transcriptional activator protein BjaR1 [K18098]
  BLTE_16650: spermidine/putrescine ABC transporter substrate-binding protein [K02055]
  BLTE_16680: spermidine/putrescine ABC transporter permease [K02053]
  BLTE_16670: ABC transporter permease [K02054]
  BLTE_16660: ABC transporter ATP-binding protein [K02052]
  BLTE_03350: ABC transporter substrate-binding protein [K01999]
  BLTE_05780: branched chain amino acid ABC transporter substrate-binding protein [K01999]
  BLTE_16370: branched-chain amino acid ABC transporter substrate-binding protein [K01999]
  BLTE_22870: ABC transporter substrate-binding protein [K01999]
  BLTE_23900: ABC transporter permease [K01999]
  BLTE_03330: branched-chain amino acid ABC transporter permease [K01997]
  BLTE_05830: branched-chain amino acid ABC transporter permease [K01997]
  BLTE_16330: branched-chain amino acid ABC transporter permease [K01997]
  BLTE_22860: branched-chain amino acid ABC transporter permease [K01997]
  BLTE_23920: branched-chain amino acid ABC transporter permease [K01997]
  BLTE_03320: ABC transporter permease [K01998]
  BLTE_05820: branched-chain amino acid ABC transporter permease [K01998]
  BLTE_16340: metal-dependent hydrolase [K01995]
  BLTE_22850: branched-chain amino acid ABC transporter permease [K01998]
  BLTE_23910: branched-chain amino acid ABC transporter permease [K01998]
  livG (BLTE_03310): ABC transporter ATP-binding protein [K01995]
  BLTE_05810: ABC transporter ATP-binding protein [K01995]
  BLTE_22890: ABC transporter ATP-binding protein [K01995]
  BLTE_23930: ABC transporter ATP-binding protein [K01995]
  livF (BLTE_03300): ABC transporter ATP-binding protein [K01996]
  BLTE_05800: ABC transporter ATP-binding protein [K01996]
  BLTE_16350: ABC transporter ATP-binding protein [K01996]
  BLTE_22880: ABC transporter ATP-binding protein [K01996]
  BLTE_23890: ABC transporter ATP-binding protein [K01996]
  BLTE_23940: long-chain-fatty-acid--CoA ligase [K01897; EC 6.2.1.3]
  BLTE_34750: transcriptional repressor [K09823]
  ribA (BLTE_01310): GTP cyclohydrolase-2 [K01497; EC 3.5.4.25]
  ribD (BLTE_21220): riboflavin biosynthesis protein RibD [K11752; EC 3.5.4.26, 1.1.1.193]
  BLTE_09660: ABC transporter substrate-binding protein [K02035]
  yidC (BLTE_29740): membrane protein insertase YidC [K03217]
  secE (BLTE_17980): protein translocase subunit SecE [K03073]
  BLTE_23050: hypothetical protein [K03075]
  prlA (BLTE_17640): protein translocase subunit SecY [K03076]
  BLTE_13960: preprotein translocase subunit YajC [K03210]
  secA (BLTE_00140): protein translocase subunit SecA [K03070; EC 7.4.2.8]
  BLTE_33170: hypothetical protein [K03110]
  secB (BLTE_32450): protein-export protein SecB [K03071]
  ffh (BLTE_34830): signal recognition particle protein [K03106; EC 3.6.5.4]
